1,6-anhydro-N-acetylmuramate degradation in Mucilaginibacter arboris

Class: Amino-sugar metabolism. Proteins placed by automatic annotation (unreviewed entries).

Member: anhydro-N-acetylmuramic acid kinase (EC 2.7.1.170). Genes: anmK (GO621_15110, A0A7K1SZW1)
  1,6-anhydro-N-acetyl-beta-muramate + ATP + H2O = N-acetyl-D-muramate 6-phosphate + ADP + H(+) [RHEA:24952]
